Tricarboxylic acid cycle in Anaerocolumna xylanovorans DSM 12503

Class: Carbohydrate metabolism. Proteins placed by automatic annotation (unreviewed entries).

Sub-pathway: isocitrate from oxaloacetate
Step 1 of 2: citrate synthase (unknown stereospecificity) (EC 2.3.3.16); citrate (Si)-synthase (EC 2.3.3.1). Genes: SAMN02745217_03365 (A0A1M7YGU1)
  oxaloacetate + acetyl-CoA + H2O = citrate + CoA + H(+) [RHEA:16845]
Step 2 of 2: aconitate hydratase (EC 4.2.1.3). Genes: SAMN02745217_01491 (A0A1M7Y4M1)
  citrate = D-threo-isocitrate [RHEA:10336]

Not placed at a step:
Other members. Genes: SAMN02745217_01207 (A0A1M7Y2I9)
